UDP-alpha-D-xylose biosynthesis in Ancylostoma ceylanicum

Class: Nucleotide-sugar biosynthesis. Proteins placed by automatic annotation (unreviewed entries).

Sub-pathway: UDP-alpha-D-xylose from UDP-alpha-D-glucuronate
Step 1 of 1: UDP-glucuronate decarboxylase (EC 4.1.1.35). Genes: Acey_s0302.g1853 (Y032_0302g1853, A0A016S3I8)
  UDP-alpha-D-glucuronate + H(+) = UDP-alpha-D-xylose + CO2 [RHEA:23916]

Not placed at a step:
Other members. Genes: ANCCEY_06730 (A0A0D6LQK4)
